Saxibacter everestensis ZFBP1038

Carbohydrate-active enzymes of this genome, by CAZy family (locus or protein name [GenBank protein]).
Taxonomy ID: 2909229
Lineage: cellular organisms; Bacteria; Bacillati; Actinomycetota; Actinomycetes; Micrococcales; Brevibacteriaceae; Saxibacter
Glycoside Hydrolases (GH) in 32 proteins; GlycosylTransferases (GT) in 45 proteins; Carbohydrate Esterases (CE) in 3 proteins; Carbohydrate-Binding Modules (CBM) in 6 proteins

GH1 (1): LWF01_01130 [WGW12402.1]
GH3 (5): LWF01_03845 [WGW12915.1]; LWF01_05600 [WGW13242.1]; LWF01_17635 [WGW11886.1]; LWF01_01375 (fragment) [WGW14172.1]; LWF01_09005 [WGW13856.1]
GH4 (2): LWF01_00360 [WGW12254.1]; LWF01_15300 [WGW11440.1]
GH13 (4): LWF01_14105 [WGW14127.1]; LWF01_14600 [WGW11306.1]; LWF01_14095 (TreS) [WGW11212.1]; LWF01_14085 (TreY) [WGW11210.1]
GH15 (3): LWF01_08365 [WGW13749.1]; LWF01_04920 [WGW13120.1]; LWF01_17600 (OtsB) [WGW11880.1]
GH25 (2): LWF01_13340 [WGW11078.1]; LWF01_17515 [WGW11863.1]
GH38 (1): LWF01_02500 [WGW12660.1]
GH39 (1): LWF01_16730 [WGW11718.1]
GH77 (1): LWF01_09815 [WGW10447.1]
GH114 (2): LWF01_03085 [WGW12773.1]; LWF01_00315 [WGW12245.1]
GH183 (1): LWF01_07285 [WGW13551.1]
GHnc (5): LWF01_03520 [WGW12856.1]; LWF01_03515 [WGW12855.1]; LWF01_03025 [WGW12762.1]; LWF01_17520 [WGW11864.1]; LWF01_17530 [WGW11866.1]
GT1 (2): LWF01_08485 [WGW13766.1]; LWF01_06860 [WGW13470.1]
GT2 (12): LWF01_00670 [WGW12313.1]; LWF01_03410 [WGW12836.1]; LWF01_03455 [WGW12843.1]; LWF01_14160 [WGW11224.1]; LWF01_00645 [WGW12308.1]; LWF01_07620 [WGW13615.1]; LWF01_00495 [WGW12278.1]; LWF01_17610 [WGW11881.1]; LWF01_16740 [WGW11720.1]; LWF01_16735 [WGW11719.1]; LWF01_00690 [WGW12317.1]; LWF01_00570 [WGW12293.1]
GT4 (14): LWF01_19025 [WGW12146.1]; LWF01_09570 [WGW13960.1]; LWF01_06870 [WGW13472.1]; LWF01_00680 [WGW12315.1]; LWF01_19130 [WGW12165.1]; LWF01_16700 [WGW11712.1]; LWF01_00420 [WGW12266.1]; LWF01_19135 [WGW12166.1]; LWF01_05295 [WGW13186.1]; LWF01_06840 (GlgA) [WGW13466.1]; LWF01_06865 [WGW13471.1]; LWF01_01870 [WGW12538.1]; LWF01_06360 [WGW13383.1]; LWF01_00685 [WGW12316.1]
GT9 (3): LWF01_00280 [WGW12238.1]; LWF01_00410 [WGW12264.1]; LWF01_00440 [WGW12268.1]
GT20 (1): LWF01_02035 [WGW12571.1]
GT26 (1): LWF01_19125 [WGW12164.1]
GT28 (2): LWF01_05965 (MurG) [WGW13312.1]; LWF01_07860 [WGW13663.1]
GT39 (1): LWF01_03485 [WGW12849.1]
GT42+GT8 (1): LWF01_03415 [WGW12837.1]
GT51 (3): LWF01_17235 [WGW11809.1]; LWF01_14715 [WGW11328.1]; LWF01_13345 [WGW11079.1]
GT81 (1): LWF01_19020 [WGW12145.1]
GTnc (3): LWF01_00510 [WGW12281.1]; LWF01_00660 [WGW12311.1]; LWF01_11260 [WGW10708.1]
CE9 (1): LWF01_09985 [WGW10479.1]
CE14 (2): LWF01_10995 (McA) [WGW10659.1]; LWF01_10500 (MshB) [WGW10568.1]
CBM48+GH13 (3): LWF01_14080 (GlgX) [WGW11209.1]; LWF01_14100 (GlgB) [WGW11213.1]; LWF01_14090 (TreZ) [WGW11211.1]
CBM50 (2): LWF01_11140 [WGW10686.1]; LWF01_02355 [WGW12631.1]
CBM50+CBM50+GH23 (1): LWF01_05825 [WGW13285.1]